Glycolysis in Coleophoma crateriformis

Class: Carbohydrate degradation. Proteins placed by automatic annotation (unreviewed entries).

Sub-pathway: D-glyceraldehyde 3-phosphate and glycerone phosphate from D-glucose
Step 1 of 4: hexokinase (EC 2.7.1.1). Genes: BP5796_05801 (A0A3D8RV49)
  a D-hexose + ATP = a D-hexose 6-phosphate + ADP + H(+) [RHEA:22740]
  D-fructose + ATP = D-fructose 6-phosphate + ADP + H(+) [RHEA:16125]
Step 2 of 4: glucose-6-phosphate isomerase (EC 5.3.1.9). Genes: pgi (BP5796_02173, A0A3D8SZ12)
  alpha-D-glucose 6-phosphate = beta-D-fructose 6-phosphate [RHEA:11816]
Step 3 of 4: 6-phosphofructokinase (EC 2.7.1.11). Genes: BP5796_09537 (A0A3D8QYM8)
  beta-D-fructose 6-phosphate + ATP = beta-D-fructose 1,6-bisphosphate + ADP + H(+) [RHEA:16109]
Step 4 of 4: fructose-bisphosphate aldolase (EC 4.1.2.13). Genes: BP5796_10270 (A0A3D8QV58), BP5796_08368 (A0A3D8R7P6), BP5796_00255 (A0A3D8T7C4)
  beta-D-fructose 1,6-bisphosphate = D-glyceraldehyde 3-phosphate + dihydroxyacetone phosphate [RHEA:14729]

Sub-pathway: D-glyceraldehyde 3-phosphate from glycerone phosphate
Step 1 of 1: triose-phosphate isomerase (EC 5.3.1.1). Genes: BP5796_01346 (A0A3D8T060), BP5796_00612 (A0A3D8T8F2)
  D-glyceraldehyde 3-phosphate = dihydroxyacetone phosphate [RHEA:18585]

Sub-pathway: pyruvate from D-glyceraldehyde 3-phosphate
Step 1 of 5: glyceraldehyde-3-phosphate dehydrogenase (phosphorylating) (EC 1.2.1.12); glyceraldehyde-3-phosphate dehydrogenase (NAD(P)(+)) (phosphorylating) (EC 1.2.1.59). Genes: BP5796_01112 (A0A3D8T9U7)
  D-glyceraldehyde 3-phosphate + phosphate + NAD(+) = (2R)-3-phospho-glyceroyl phosphate + NADH + H(+) [RHEA:10300]
Step 3 of 5: phosphoglycerate mutase (2,3-diphosphoglycerate-dependent) (EC 5.4.2.11); phosphoglycerate mutase (2,3-diphosphoglycerate-independent) (EC 5.4.2.12). Genes: BP5796_07270 (A0A3D8RIS4)
  (2R)-2-phosphoglycerate = (2R)-3-phosphoglycerate [RHEA:15901]
Step 4 of 5: phosphopyruvate hydratase (EC 4.2.1.11). Genes: BP5796_10439 (A0A3D8QQ82), BP5796_04536 (A0A3D8S9M6)
  (2R)-2-phosphoglycerate = phosphoenolpyruvate + H2O [RHEA:10164]
Step 5 of 5: pyruvate kinase (EC 2.7.1.40). Genes: BP5796_03192 (A0A3D8SNY0)
  pyruvate + ATP = phosphoenolpyruvate + ADP + H(+) [RHEA:18157]

Not placed at a step:
Other members. Genes: BP5796_13208 (A0A3D8Q3A4), BP5796_07908 (A0A3D8RDC4), BP5796_05198 (A0A3D8S2V9), BP5796_01917 (A0A3D8T1T1)
